L-methionine biosynthesis via salvage pathway in Streptomyces nanshensis

Class: Amino-acid biosynthesis. Proteins placed by automatic annotation (unreviewed entries).

Sub-pathway: L-methionine from S-methyl-5-thio-alpha-D-ribose 1-phosphate
Step 1 of 6: S-methyl-5-thioribose-1-phosphate isomerase (EC 5.3.1.23). Genes: mtnA (AN218_25970, A0A1E7KX89), mtnA (AN221_08980, A0A1E7LYZ1)
  5-(methylsulfanyl)-alpha-D-ribose 1-phosphate = 5-(methylsulfanyl)-D-ribulose 1-phosphate [RHEA:19989]
